Organism: Caballeronia fortuita. Proteins placed by automatic annotation (unreviewed entries).

Sub-pathway: IMP from 5-formamido-1-(5-phospho-D-ribosyl)imidazole-4-carboxamide
Step 1 of 1: IMP cyclohydrolase (EC 3.5.4.10); phosphoribosylaminoimidazolecarboxamide formyltransferase (EC 2.1.2.3). Genes: purH (AWB77_00677, A0A157ZF34)
  IMP + H2O = 5-formamido-1-(5-phospho-D-ribosyl)imidazole-4-carboxamide [RHEA:18445]
  (6R)-10-formyltetrahydrofolate + 5-amino-1-(5-phospho-beta-D-ribosyl)imidazole-4-carboxamide = 5-formamido-1-(5-phospho-D-ribosyl)imidazole-4-carboxamide + (6S)-5,6,7,8-tetrahydrofolate [RHEA:22192]

Sub-pathway: N(1)-(5-phospho-D-ribosyl)glycinamide from 5-phospho-alpha-D-ribose 1-diphosphate
Step 1 of 2: amidophosphoribosyltransferase (EC 2.4.2.14). Genes: purF (AWB77_05551, A0A158DN27)
  5-phospho-beta-D-ribosylamine + L-glutamate + diphosphate = 5-phospho-alpha-D-ribose 1-diphosphate + L-glutamine + H2O [RHEA:14905]
Step 2 of 2: phosphoribosylamine--glycine ligase (EC 6.3.4.13). Genes: purD (AWB77_03604, A0A158C4C5)
  5-phospho-beta-D-ribosylamine + glycine + ATP = N(1)-(5-phospho-beta-D-ribosyl)glycinamide + ADP + phosphate + H(+) [RHEA:17453]

Sub-pathway: N(2)-formyl-N(1)-(5-phospho-D-ribosyl)glycinamide from N(1)-(5-phospho-D-ribosyl)glycinamide (10-formyl THF route)
Step 1 of 1: phosphoribosylglycinamide formyltransferase 1 (EC 2.1.2.2). Genes: purN (AWB77_03304, A0A158BX65)
  N(1)-(5-phospho-beta-D-ribosyl)glycinamide + (6R)-10-formyltetrahydrofolate = N(2)-formyl-N(1)-(5-phospho-beta-D-ribosyl)glycinamide + (6S)-5,6,7,8-tetrahydrofolate + H(+) [RHEA:15053]

Sub-pathway: N(2)-formyl-N(1)-(5-phospho-D-ribosyl)glycinamide from N(1)-(5-phospho-D-ribosyl)glycinamide (formate route)
Step 1 of 1: phosphoribosylglycinamide formyltransferase 2 (EC 6.3.1.21). Genes: purT (AWB77_03585, A0A158C4Y2)
  N(1)-(5-phospho-beta-D-ribosyl)glycinamide + formate + ATP = N(2)-formyl-N(1)-(5-phospho-beta-D-ribosyl)glycinamide + ADP + phosphate + H(+) [RHEA:24829]

Sub-pathway: 5-amino-1-(5-phospho-D-ribosyl)imidazole from N(2)-formyl-N(1)-(5-phospho-D-ribosyl)glycinamide
Step 1 of 2: phosphoribosylformylglycinamidine synthase (EC 6.3.5.3). Genes: purL (AWB77_05409, A0A158DIK5)
  N(2)-formyl-N(1)-(5-phospho-beta-D-ribosyl)glycinamide + L-glutamine + ATP + H2O = 2-formamido-N(1)-(5-O-phospho-beta-D-ribosyl)acetamidine + L-glutamate + ADP + phosphate + H(+) [RHEA:17129]
Step 2 of 2: phosphoribosylformylglycinamidine cyclo-ligase (EC 6.3.3.1). Genes: purM (AWB77_00773, A0A157ZHD6)
  2-formamido-N(1)-(5-O-phospho-beta-D-ribosyl)acetamidine + ATP = 5-amino-1-(5-phospho-beta-D-ribosyl)imidazole + ADP + phosphate + H(+) [RHEA:23032]

Sub-pathway: 5-amino-1-(5-phospho-D-ribosyl)imidazole-4-carboxylate from 5-amino-1-(5-phospho-D-ribosyl)imidazole (N5-CAIR route)
Step 1 of 2: 5-(carboxyamino)imidazole ribonucleotide synthase (EC 6.3.4.18). Genes: purK (AWB77_00821, A0A157ZIK7)
  5-amino-1-(5-phospho-beta-D-ribosyl)imidazole + hydrogencarbonate + ATP = 5-carboxyamino-1-(5-phospho-D-ribosyl)imidazole + ADP + phosphate + 2 H(+) [RHEA:19317]
Step 2 of 2: 5-(carboxyamino)imidazole ribonucleotide mutase (EC 5.4.99.18). Genes: purE (AWB77_00820, A0A157ZIL2)
  5-carboxyamino-1-(5-phospho-D-ribosyl)imidazole + H(+) = 5-amino-1-(5-phospho-D-ribosyl)imidazole-4-carboxylate [RHEA:13193]

Sub-pathway: 5-amino-1-(5-phospho-D-ribosyl)imidazole-4-carboxamide from 5-amino-1-(5-phospho-D-ribosyl)imidazole-4-carboxylate
Step 1 of 2: phosphoribosylaminoimidazolesuccinocarboxamide synthase (EC 6.3.2.6). Genes: purC (AWB77_00819, A0A157ZIJ6)
  5-amino-1-(5-phospho-D-ribosyl)imidazole-4-carboxylate + L-aspartate + ATP = (2S)-2-[5-amino-1-(5-phospho-beta-D-ribosyl)imidazole-4-carboxamido]succinate + ADP + phosphate + 2 H(+) [RHEA:22628]
Step 2 of 2: adenylosuccinate lyase (EC 4.3.2.2). Genes: AWB77_03156 (A0A158BR55)
  (2S)-2-[5-amino-1-(5-phospho-beta-D-ribosyl)imidazole-4-carboxamido]succinate = 5-amino-1-(5-phospho-beta-D-ribosyl)imidazole-4-carboxamide + fumarate [RHEA:23920]
  N(6)-(1,2-dicarboxyethyl)-AMP = fumarate + AMP [RHEA:16853]

Sub-pathway: formate from 10-formyl-5,6,7,8-tetrahydrofolate
Step 1 of 1: formyltetrahydrofolate deformylase (EC 3.5.1.10). Genes: purU (AWB77_00608, A0A157ZDC0), purU (AWB77_02670, A0A158BD40)
  (6R)-10-formyltetrahydrofolate + H2O = (6S)-5,6,7,8-tetrahydrofolate + formate + H(+) [RHEA:19833]

Pathway: IMP biosynthesis via de novo pathway (purine metabolism) in Caballeronia fortuita.
